A KEGG organism pathway
Organism: Paramacrobiotus metropolitanus (Eukaryotes > Animals > other Ecdysozoa > Tardigrades)
Derived from the reference map by orthology, which does not show that the pathway is active here.
Only part of this genome's gene assignments is listed here.

## Genes
129584026: polyribonucleotide nucleotidyltransferase [K00962; EC 2.7.7.8]
129583795: cyclin-dependent kinase 1 [K02087; EC 2.7.11.22, 2.7.11.23]
129594127: cyclin-dependent kinase 2 [K02206; EC 2.7.11.22]
129586163: DNA replication licensing factor MCM5 [K02209; EC 5.6.2.3]
129589292: DNA replication licensing factor MCM7 [K02210; EC 5.6.2.3]
129591175: DNA replication licensing factor MCM4 [K02212; EC 5.6.2.3]
129587624: serine/threonine-protein kinase CHEK1 [K02216; EC 2.7.11.1]
129583896: DNA polymerase delta catalytic subunit-like [K02327; EC 2.7.7.7]
129601985: DNA polymerase delta subunit 2-like isoform X1 [K02328]
129591189: DNA replication licensing factor MCM2 [K02540; EC 5.6.2.3]
129601431: DNA replication licensing factor MCM3 [K02541; EC 5.6.2.3]
129584472: DNA replication licensing factor MCM6 [K02542; EC 5.6.2.3]
129583225: cell cycle checkpoint protein [K02830; EC 3.1.11.2]
129601743: single-stranded DNA-binding protein, mitochondrial-like [K03111]
129587728: DNA repair protein RAD51 [K04482]
129585414: serine/threonine-protein kinase CHEK2 [K06641; EC 2.7.11.1]
129581155: cell cycle checkpoint protein [K06662]
129582555: DNA mismatch repair protein MLH1 [K08734]
129581503: DNA mismatch repair protein MSH6 [K08737]
129583224: crossover junction endonuclease MUS81 [K08991; EC 3.1.22.-]
129588213: ubiquitin-conjugating enzyme E2 N [K10580; EC 2.3.2.23]
129592072: ubiquitin-conjugating enzyme E2 variant [K10704]
129595918: replication protein A 32 kDa subunit-A-like [K10739]
129598022: DNA replication ATP-dependent helicase/nuclease Dna2 [K10742; EC 5.6.2.3, 3.1.-.-]
129602687: exonuclease 1 [K10746; EC 3.1.-.-]
129585685: DNA ligase 1 [K10747; EC 6.5.1.1, 6.5.1.6, 6.5.1.7]
129583607: DNA repair protein RAD50 [K10866; EC 3.6.-.-]
129597087: RAD51-like protein 2 [K10870]
129585914: RAD51-like protein 3 [K10871]
129581642: DNA repair and recombination protein RAD54 and RAD54-like protein [K10875; EC 5.6.2.-]
129585129: DNA-repair protein XRCC2 [K10879]
129595587: DNA-repair protein XRCC3 [K10880]
129602667: crossover junction endonuclease EME1-like [K10882; EC 3.1.22.-]
129601810: HUS1 checkpoint protein [K10903]
129589310: sister chromatid cohesion protein PDS5 [K11267]
129589015: histone H1/5 [K11275]
129580981: structure-specific endonuclease subunit SLX1 [K15078; EC 3.6.1.-]
129583698: tumor suppressor p53-binding protein 1 [K20915]
129599521: fidgetin-like protein 1 [K22766; EC 5.6.2.-]
129601433: uncharacterized protein LOC129601433 [K22803]
129585105: structural maintenance of chromosomes protein 6 [K22804]
129580857: zinc finger SWIM domain-containing protein 7 [K25770]

Name of this pathway: Homologous recombination - Paramacrobiotus metropolitanus
KEGG pathway pmeo03440
Class: Genetic Information Processing > Replication and repair
